# Loeys-Dietz syndrome 4

Organism: Mus musculus
Source: Rat Genome Database disease ontology annotations
Evidence codes: ISO sequence orthology

A Loeys-Dietz syndrome that has material basis in heterozygous mutation in the TGFB2 gene on chromosome 1q41.

Genes annotated directly (2):
- Tgfb3 (transforming growth factor, beta 3): ISO from ClinVar PMID:24798638
- Tgfb2 (transforming growth factor, beta 2): ISO from OMIM; ISO from ClinVar PMID:16199547

Identifier: DOID:0070233
Synonyms: Aneurysm, aortic and cerebral, with arterial tortuosity and skeletal manifestations; LDS4
Parent terms: is a Loeys-Dietz syndrome
